Organism: Ogataea parapolymorpha DL-1. Proteins placed by automatic annotation (unreviewed entries).

Member: ribonucleoside-diphosphate reductase (EC 1.17.4.1). Genes: HPODL_01654 (W1QB45), HPODL_04149 (W1QD55)
  a 2'-deoxyribonucleoside 5'-diphosphate + [thioredoxin]-disulfide + H2O = a ribonucleoside 5'-diphosphate + [thioredoxin]-dithiol [RHEA:23252]

Pathway: DNA replication (genetic information processing) in Ogataea parapolymorpha DL-1.
